LPS lipid A biosynthesis in Georgenia muralis

Class: Bacterial outer membrane biogenesis. Proteins placed by automatic annotation (unreviewed entries).

Member: UDP-N-acetylglucosamine diphosphorylase (EC 2.7.7.23); glucosamine-1-phosphate N-acetyltransferase (EC 2.3.1.157). Genes: glmU (EDD32_0523, A0A3N4YY69)
  N-acetyl-alpha-D-glucosamine 1-phosphate + UTP + H(+) = UDP-N-acetyl-alpha-D-glucosamine + diphosphate [RHEA:13509]
  alpha-D-glucosamine 1-phosphate + acetyl-CoA = N-acetyl-alpha-D-glucosamine 1-phosphate + CoA + H(+) [RHEA:13725]
